RNA processing > RNA surveillance > mRNA deadenylation-dependent decay > mRNA deadenylation > poly(A)-specific ribonuclease (PARN)
Spirodela polyrhiza, MapMan bin assignment (PLAZA 5.0)

Identifier: 16.4.2.1.1
Parent bin: RNA processing > RNA surveillance > mRNA deadenylation-dependent decay > mRNA deadenylation

Genes assigned to this bin (1):
- Spipo10G0036300
